DNA damage response > homologous recombination repair (HR)
Carica papaya, MapMan bin assignment (PLAZA 5.0)

Identifier: 14.3
Parent bin: DNA damage response
Child terms with annotated genes: DNA damage response > homologous recombination repair (HR) > BRCA1-BARD1 DNA-damage response heterodimer (2); DNA damage response > homologous recombination repair (HR) > BRCC DNA-damage response complex (5); DNA damage response > homologous recombination repair (HR) > DNA resection MRE11-RAD50-NBS1 (MRN) complex (3); DNA damage response > homologous recombination repair (HR) > exonuclease (EXO1) (2); DNA damage response > homologous recombination repair (HR) > repair factor (MDC1) (2); DNA damage response > homologous recombination repair (HR) > Smc5-Smc6 complex (8); DNA damage response > homologous recombination repair (HR) > ssDNA endonuclease (COM1/SAE2) (1); DNA damage response > homologous recombination repair (HR) > single-strand annealing (SSA) pathway (3)

DNA damage response > homologous recombination repair (HR) > BRCA1-BARD1 DNA-damage response heterodimer (2):
- Cpa.g.sc165.43
- Cpa.g.sc80.3

DNA damage response > homologous recombination repair (HR) > BRCC DNA-damage response complex (5):
Cpa.g.sc26.51, Cpa.g.sc336.8, Cpa.g.sc344.4, Cpa.g.sc5.230, Cpa.g.sc7.194

DNA damage response > homologous recombination repair (HR) > DNA resection MRE11-RAD50-NBS1 (MRN) complex (3):
Cpa.g.sc108.22, Cpa.g.sc12.44, Cpa.g.sc157.48

DNA damage response > homologous recombination repair (HR) > exonuclease (EXO1) (2):
- Cpa.g.sc17.163
- Cpa.g.sc3.434

DNA damage response > homologous recombination repair (HR) > repair factor (MDC1) (2):
Cpa.g.sc9.158 Cpa.g.sc183.31

DNA damage response > homologous recombination repair (HR) > Smc5-Smc6 complex (8):
Cpa.g.sc103.64, Cpa.g.sc121.6, Cpa.g.sc125.40, Cpa.g.sc1936.1, Cpa.g.sc36.141, Cpa.g.sc7.33, Cpa.g.sc80.2, Cpa.g.sc85.74

DNA damage response > homologous recombination repair (HR) > ssDNA endonuclease (COM1/SAE2) (1):
Cpa.g.sc234.10

DNA damage response > homologous recombination repair (HR) > single-strand annealing (SSA) pathway (3):
- Cpa.g.sc139.41
- Cpa.g.sc252.16
- Cpa.g.sc63.24
